L-tryptophan biosynthesis in Vagococcus fessus

Class: Amino-acid biosynthesis. Proteins placed by automatic annotation (unreviewed entries).

Sub-pathway: L-tryptophan from chorismate
Step 3 of 5: phosphoribosylanthranilate isomerase (EC 5.3.1.24). Genes: trpF (CBF31_02720, A0A430ACL3)
  N-(5-phospho-beta-D-ribosyl)anthranilate = 1-(2-carboxyphenylamino)-1-deoxy-D-ribulose 5-phosphate [RHEA:21540]
